L-alanine degradation via dehydrogenase pathway in Cohnella terricola

Class: Amino-acid degradation. Proteins placed by automatic annotation (unreviewed entries).

Sub-pathway: NH(3) and pyruvate from L-alanine
Step 1 of 1: alanine dehydrogenase (EC 1.4.1.1). Genes: ald (FPZ45_02675, A0A559JX87)
  L-alanine + NAD(+) + H2O = pyruvate + NH4(+) + NADH + H(+) [RHEA:18405]
